Organism: Glycine max
Source: MapMan bin assignment (PLAZA 5.0)

Transsulfuration pathway (4):
CGS1 CGS2 LOC100786470 LOC100812354

L-homocysteine S-methyltransferase activities (7):
- LOC100779947 (5-methyltetrahydropteroyltriglutamate--homocysteine methyltransferase 1)
- LOC100775388 (5-methyltetrahydropteroyltriglutamate--homocysteine methyltransferase)
- LOC100776541 (5-methyltetrahydropteroyltriglutamate--homocysteine methyltransferase 1)
- LOC547643 (methionine synthase)
- LOC100807833 (5-methyltetrahydropteroyltriglutamate--homocysteine methyltransferase)
- LOC100802039 (putative cobalamin-independent methionine synthase)
- LOC100811317 (5-methyltetrahydropteroyltriglutamate--homocysteine methyltransferase)

S-methylmethionine cycle (7):
LOC100790567, MMT2, MMT1, LOC102668480, LOC100811127, LOC100812265, Glyma.03G156500

Salvage pathway (18):
- Glyma.15G178566
- LOC100812492 (putative 1,2-dihydroxy-3-keto-5-methylthiopentene dioxygenase)
- LOC121173119 (probable bifunctional methylthioribulose-1-phosphate dehydratase/enolase-phosphatase E1)
- LOC100800253 (5'-methylthioadenosine/S-adenosylhomocysteine nucleosidase)
- LOC100500632 (1,2-dihydroxy-3-keto-5-methylthiopentene dioxygenase 4)
- Glyma.01G244132
- LOC100809191 (5'-methylthioadenosine nucleosidase)
- LOC100799311 (methylthioribose-1-phosphate isomerase-like)
- LOC100796209 (probable bifunctional methylthioribulose-1-phosphate dehydratase/enolase-phosphatase E1)
- LOC100306042 (putative 1,2-dihydroxy-3-keto-5-methylthiopentene dioxygenase)
- LOC100794485 (probable bifunctional methylthioribulose-1-phosphate dehydratase/enolase-phosphatase E1)
- Glyma.01G244200
- Glyma.04G006001
- LOC100818359 (methylthioribose kinase)
- LOC100807564 (methylthioribose kinase 1-like)
- LOC100779419 (5'-methylthioadenosine/S-adenosylhomocysteine nucleosidase 1-like)
- LOC100500592 (1,2-dihydroxy-3-keto-5-methylthiopentene dioxygenase-like protein)
- LOC100817732 (probable bifunctional methylthioribulose-1-phosphate dehydratase/enolase-phosphatase E1)

MapMan bin: Amino acid metabolism > biosynthesis > aspartate family > aspartate-derived amino acids > methionine
Identifier: 4.1.2.2.6
Parent bin: Amino acid metabolism > biosynthesis > aspartate family > aspartate-derived amino acids
Child terms with annotated genes: Amino acid metabolism > biosynthesis > aspartate family > aspartate-derived amino acids > methionine > transsulfuration pathway (4); Amino acid metabolism > biosynthesis > aspartate family > aspartate-derived amino acids > methionine > L-homocysteine S-methyltransferase activities (7); Amino acid metabolism > biosynthesis > aspartate family > aspartate-derived amino acids > methionine > S-methylmethionine cycle (7); Amino acid metabolism > biosynthesis > aspartate family > aspartate-derived amino acids > methionine > salvage pathway (18)
